Organism: Rattus norvegicus (translated from human by orthology)

Regulation collected from pathway and interaction resources:
Myc (Myc proto-oncogene protein) activates [this gene product] [SPIKE; PMID 17093053]
Myc (Myc proto-oncogene protein) induces transcription of [this gene product] [DoRothEA-A, HTRI, HTRIdb, RegNetwork, TRED, DoRothEA confidence A; PMID 12695333]

Target: Fah
Identifier: P25093
Protein name: Fumarylacetoacetase